Pathway: Oxidative phosphorylation - Mycoplasma aquilae
KEGG pathway maql00190
Organism: Mycoplasma aquilae (Prokaryotes > Bacteria > Mycoplasmatota > Mycoplasma)
Projected from a reference pathway through KEGG orthologs, so not all of it need apply to this organism.
Only part of this genome's gene assignments is listed here.
Class: Metabolism > Energy metabolism

## Genes
atpE (ACM0IS_01625): F-type H+-transporting ATPase subunit c [K02110]
atpH (ACM0IS_01635): F-type H+-transporting ATPase subunit delta [K02113]
atpC (ACM0IS_01655): F-type H+-transporting ATPase subunit epsilon [K02114]
atpG (ACM0IS_01645): F-type H+-transporting ATPase subunit gamma [K02115]

## Modules complete in this genome
F-type ATPase, prokaryotes and chloroplasts (M00157)
